Organism: Bacteroides faecium. Proteins placed by automatic annotation (unreviewed entries).

Member: UDP-glucose 4-epimerase (EC 5.1.3.2). Genes: galE (BacF7301_19810, A0A6H0KS10)
  UDP-alpha-D-glucose = UDP-alpha-D-galactose [RHEA:22168]

Pathway: galactose metabolism (carbohydrate metabolism) in Bacteroides faecium.
